A KEGG organism pathway
Organism: Nocardioides sp. JS614 (Prokaryotes > Bacteria > Actinomycetota > Nocardioides)
Derived from the reference map by orthology, which does not show that the pathway is active here.

## Reaction sequence 1
Step 1: 3-Phospho-D-glycerate => 3-Phosphonooxypyruvate. 3-Phospho-D-glycerate + NAD+ <=> 3-Phosphonooxypyruvate + NADH + H+ (R01513, EC 1.1.1.95). Catalysed by D-3-phosphoglycerate dehydrogenase / 2-oxoglutarate reductase: Noca_3951, Noca_3385.
Step 2: 3-Phosphonooxypyruvate => O-Phospho-L-serine. O-Phospho-L-serine + 2-Oxoglutarate <=> 3-Phosphonooxypyruvate + L-Glutamate (R04173, EC 2.6.1.52). Catalysed by phosphoserine aminotransferase: Noca_0730.
Step 3: O-Phospho-L-serine => L-Serine. O-Phospho-L-serine + H2O <=> L-Serine + Orthophosphate (R00582, EC 3.1.3.3). Catalysed by phosphoserine phosphatase: Noca_2574.

## Reaction sequence 2
Step 1: 5-Amino-6-(1-D-ribitylamino)uracil => 5-Amino-5-(4-hydroxybenzyl)-6-(D-ribitylimino)-5,6-dihydrouracil. 5-Amino-6-(1-D-ribitylamino)uracil + L-Tyrosine + S-Adenosyl-L-methionine <=> 5-Amino-5-(4-hydroxybenzyl)-6-(D-ribitylimino)-5,6-dihydrouracil + Iminoglycine + L-Methionine + 5'-Deoxyadenosine (R12161, EC 2.5.1.147). Catalysed by FO synthase: Noca_0863, Noca_3619, Noca_0814.
Step 2: 5-Amino-5-(4-hydroxybenzyl)-6-(D-ribitylimino)-5,6-dihydrouracil => 7,8-Didemethyl-8-hydroxy-5-deazariboflavin. 5-Amino-5-(4-hydroxybenzyl)-6-(D-ribitylimino)-5,6-dihydrouracil + S-Adenosyl-L-methionine <=> 7,8-Didemethyl-8-hydroxy-5-deazariboflavin + Ammonia + L-Methionine + 5'-Deoxyadenosine (R12162, EC 4.3.1.32). Catalysed by FO synthase: Noca_0863, Noca_3619, Noca_0814.
Step 3: New starting compound: (2S)-2-Phospholactate => (2S)-Lactyl-2-diphospho-5'-guanosine. (2S)-2-Phospholactate + GTP <=> (2S)-Lactyl-2-diphospho-5'-guanosine + Diphosphate (R09397, EC 2.7.7.68). Catalysed by 2-phospho-L-lactate/phosphoenolpyruvate guanylyltransferase: Noca_0815, Noca_3295, Noca_0865.
Step 4: (2S)-Lactyl-2-diphospho-5'-guanosine + 7,8-Didemethyl-8-hydroxy-5-deazariboflavin => Coenzyme F420-0. 7,8-Didemethyl-8-hydroxy-5-deazariboflavin + (2S)-Lactyl-2-diphospho-5'-guanosine <=> Coenzyme F420-0 + GMP (R09398, EC 2.7.8.28). Catalysed by LPPG:FO 2-phospho-L-lactate transferase: Noca_1410.
Step 5: Coenzyme F420-0 => Coenzyme F420-1. Coenzyme F420-0 + GTP + L-Glutamate <=> Coenzyme F420-1 + GDP + Orthophosphate (R09399, EC 6.3.2.31). Catalysed by coenzyme F420-0:L-glutamate ligase / coenzyme F420-1:gamma-L-glutamate ligase: Noca_1409.
Step 6: Coenzyme F420-1 => Coenzyme F420. Coenzyme F420-1 + GTP + L-Glutamate <=> Coenzyme F420 + GDP + Orthophosphate (R09400, EC 6.3.2.34). Catalysed by coenzyme F420-0:L-glutamate ligase / coenzyme F420-1:gamma-L-glutamate ligase: Noca_1409.

## Reaction sequence 3 (genes listed for only part of it)
Step 1: Glycine => L-Serine. 5,10-Methylenetetrahydrofolate + Glycine + H2O <=> Tetrahydrofolate + L-Serine (R00945, EC 2.1.2.1). Catalysed by glycine hydroxymethyltransferase: Noca_2352.
Step 2: L-Serine => Hydroxypyruvate. L-Serine + Glyoxylate <=> Hydroxypyruvate + Glycine (R00588, EC 2.6.1.45). Catalysed by alanine-glyoxylate transaminase / serine-glyoxylate transaminase / serine-pyruvate transaminase: Noca_3274.
Step 3: Hydroxypyruvate => D-Glycerate. Reaction R01388. No gene is listed for this step.
Step 4: D-Glycerate => 2-Phospho-D-glycerate. Reaction R08572. No gene is listed for this step.
Step 5: 2-Phospho-D-glycerate <=> Phosphoenolpyruvate. 2-Phospho-D-glycerate <=> Phosphoenolpyruvate + H2O (R00658, EC 4.2.1.11). Catalysed by enolase 1/2/3: Noca_0928.
Step 6: Phosphoenolpyruvate => Oxaloacetate. Reaction R00345. No gene is listed for this step.
Step 7: Oxaloacetate => (S)-Malate. (S)-Malate + NAD+ <=> Oxaloacetate + NADH + H+ (R00342, EC 1.1.1.37). Catalysed by malate dehydrogenase: Noca_3578.
Step 8: (S)-Malate => L-Malyl-CoA. Reaction R01256. No gene is listed for this step.
Step 9: L-Malyl-CoA => Glyoxylate. L-Malyl-CoA <=> Acetyl-CoA + Glyoxylate (R00473, EC 4.1.3.24). Catalysed by malyl-CoA/(S)-citramalyl-CoA lyase: Noca_4393.
Step 10: Glyoxylate => Glycine. Reaction R00588 (Noca_3274), as in step 2 of reaction sequence 3.

## Further reactions
5,10-Methylenetetrahydromethanopterin => 5-Methyl-5,6,7,8-tetrahydromethanopterin. 5,10-Methylenetetrahydromethanopterin + Reduced coenzyme F420 <=> 5-Methyl-5,6,7,8-tetrahydromethanopterin + Coenzyme F420 (R04464, EC 1.5.98.2). Catalysed by 5,10-methylenetetrahydromethanopterin reductase: Noca_1630, Noca_0856.
Acetate <=> Acetyl phosphate. ATP + Acetate <=> ADP + Acetyl phosphate (R00315, EC 2.7.2.1). Catalysed by acetate kinase: Noca_2953.
Acetyl phosphate <=> Acetyl-CoA. Acetyl-CoA + Orthophosphate <=> CoA + Acetyl phosphate (R00230, EC 2.3.1.8). Catalysed by phosphate acetyltransferase: Noca_2954.
Acetate <=> Acetyl-CoA. ATP + Acetate + CoA <=> AMP + Diphosphate + Acetyl-CoA (R00235, EC 6.2.1.1). Catalysed by acetyl-CoA synthetase: Noca_0860, Noca_0346.
Phosphoenolpyruvate => (2R)-O-Phospho-3-sulfolactate. (2R)-O-Phospho-3-sulfolactate <=> Sulfite + Phosphoenolpyruvate (R07476, EC 4.4.1.19). Catalysed by phosphosulfolactate synthase: Noca_4816, Noca_4839.
(2R)-3-Sulfolactate => 3-Sulfopyruvate. (2R)-3-Sulfolactate + NAD+ <=> 3-Sulfopyruvate + NADH + H+ (R07136, EC 1.1.1.37). Catalysed by malate dehydrogenase: Noca_3578.
Glycerone phosphate <=> D-Fructose 1,6-bisphosphate. D-Fructose 1,6-bisphosphate <=> Glycerone phosphate + D-Glyceraldehyde 3-phosphate (R01068, EC 4.1.2.13). Catalysed by fructose-bisphosphate aldolase, class I: Noca_1003; fructose-bisphosphate aldolase, class II: Noca_4350.
D-Fructose 1,6-bisphosphate => D-Fructose 6-phosphate. D-Fructose 1,6-bisphosphate + H2O <=> D-Fructose 6-phosphate + Orthophosphate (R00762, EC 3.1.3.11). Catalysed by fructose-1,6-bisphosphatase II: Noca_1066.
L-Serine => 5,10-Methylenetetrahydromethanopterin. L-Serine + 5,6,7,8-Tetrahydromethanopterin <=> 5,10-Methylenetetrahydromethanopterin + Glycine + H2O (R09099, EC 2.1.2.1). Catalysed by glycine hydroxymethyltransferase: Noca_2352.
2-Phospho-D-glycerate <=> 3-Phospho-D-glycerate (R01518, EC 5.4.2.11). Catalysed by 2,3-bisphosphoglycerate-dependent phosphoglycerate mutase: Noca_4043.
Phosphoenolpyruvate => Enolpyruvoyl-2-diphospho-5'-guanosine. Phosphoenolpyruvate + GTP <=> Enolpyruvoyl-2-diphospho-5'-guanosine + Diphosphate (R12646, EC 2.7.7.105). Catalysed by 2-phospho-L-lactate/phosphoenolpyruvate guanylyltransferase: Noca_0815, Noca_3295, Noca_0865.
Enolpyruvoyl-2-diphospho-5'-guanosine + 7,8-Didemethyl-8-hydroxy-5-deazariboflavin => Dehydro coenzyme F420-0. Enolpyruvoyl-2-diphospho-5'-guanosine + 7,8-Didemethyl-8-hydroxy-5-deazariboflavin <=> GMP + Dehydro coenzyme F420-0 (R12648, EC 2.7.8.28). Catalysed by LPPG:FO 2-phospho-L-lactate transferase: Noca_1410.
Acetyl-CoA => Pyruvate. 2 Reduced ferredoxin + Acetyl-CoA + CO2 + 2 H+ <=> 2 Oxidized ferredoxin + Pyruvate + CoA (R01196, EC 1.2.7.1). Catalysed by pyruvate ferredoxin oxidoreductase alpha subunit: Noca_2360; pyruvate ferredoxin oxidoreductase beta subunit: Noca_2359; pyruvate ferredoxin oxidoreductase gamma subunit: Noca_2361.
Pyruvate => Phosphoenolpyruvate. ATP + Pyruvate + H2O <=> AMP + Phosphoenolpyruvate + Orthophosphate (R00199, EC 2.7.9.2). Catalysed by pyruvate, water dikinase: Noca_1185, Noca_1184.
Dimethylamine => Methylamine. Dimethylamine + H2O + Electron-transferring flavoprotein <=> Methylamine + Formaldehyde + Reduced electron-transferring flavoprotein (R01588, EC 1.5.8.1). Catalysed by dimethylamine/trimethylamine dehydrogenase: Noca_0618, Noca_0579.
Trimethylamine => Dimethylamine. Trimethylamine + H2O + Electron-transferring flavoprotein <=> Dimethylamine + Formaldehyde + Reduced electron-transferring flavoprotein (R02511, EC 1.5.8.2). Catalysed by dimethylamine/trimethylamine dehydrogenase: Noca_0618, Noca_0579.

The pathway described above: Methane metabolism - Nocardioides sp. JS614
KEGG pathway nca00680
Class: Metabolism > Energy metabolism

Methane is metabolized principally by methanotrophs and methanogens in the global carbon cycle. Methanotrophs consume methane as the only source of carbon, while methanogens produce methane as a metabolic byproduct. Methylotrophs, which are microorganisms that can obtain energy for growth by oxidizing one-carbon compounds, such as methanol and methane, are situated between methanotrophs and methanogens. Methanogens can obtain energy for growth by converting a limited number of substrates to methane under anaerobic conditions. Three types of methanogenic pathways are known: CO2 to methane, methanol to methane, and acetate to methane. Methanogens use 2-mercaptoethanesulfonate (CoM; coenzyme M) as the terminal methyl carrier in methanogenesis and have four enzymes for CoM biosynthesis. Coenzyme B-Coenzyme M heterodisulfide reductase (Hdr), requiring for the final reaction steps of methanogenic pathway, is divided into two types: cytoplasmic HdrABC in most methanogens and membrane-bound HdrED in Methanosarcina species. In methanotrophs and methyltrophs methane is oxidized to form formaldehyde, which is at the diverging point for further oxidation to CO2 for energy source and assimilation for biosynthesis. There are three pathways that convert formaldehyde to C2 or C3 compounds: serine pathway, ribulose monophosphate pathway, and xylulose monophosphate pathway. The first two pathways are found in prokaryotes and the third is found in yeast. As a special case of methylotrophs, various amines can be used as carbon sources in trimethylamine metabolism.

## Modules complete in this genome
Serine biosynthesis, glycerate-3P => serine (M00020)
